Focal adhesion - Calonectris borealis (Cory's shearwater)
KEGG pathway cbor04510
Organism: Calonectris borealis (Cory's shearwater) (Eukaryotes > Animals > Birds > other Neoaves)
Derived from the reference map by orthology, which does not show that the pathway is active here.
Only part of this genome's gene assignments is listed here.
Class: Cellular Processes > Cellular community - eukaryotes

Interactions and regulation (reference wiring, genes placed by orthology):
* VWF group (VWF, THBS1, LAMC1, LAMB1, LAMA1, LAMA2, FN1, COL1A2, COL1A1, COL2A1, COL4A2, COL4A1, COL4A3, COL4A4, COL4A5, COL4A6, COL6A3, COL6A1, COL6A2, COL9A3, COL9A2, LAMA3, LAMA5, LAMA4, LAMB2, LAMB3, LAMB4, LAMC2, LAMC3, CHAD, RELN, SPP1, VTN, TNXB, TNN, TNR, TNC, IBSP, 142078390 [COL6A], 142080228 [COL9A], 142086154 [LAMB2]) activates the complex of ITGB1 group (ITGB1, ITGB3, ITGB4, ITGB5, ITGB6, ITGB8, 142077650 [ITGB7]) + ITGA2B group (ITGA2B, ITGA1, ITGA2, ITGA3, ITGA4, ITGA5, ITGA6, ITGAV, ITGA7, ITGA8, ITGA9, ITGA10, ITGA11, 142075026 [ITGA1]).
* FLNA binds the complex of ITGB1 group + ITGA2B group.
* ZYX binds ACTN4/ACTN1 and ACTB/ACTG1/142086875 [ACTB_G1].
* ACTN4/ACTN1 binds the complex of ITGB1 group + ITGA2B group.
* VASP binds the complex of ITGB1 group + ITGA2B group and ACTB/ACTG1/142086875 [ACTB_G1].
* EMP2 binds ITGB1 group.
* ITGB1 group binds CAV1/CAV2/CAV3 and PRKCA/PRKCB/142077408 [PRKCG].
* ITGB1 group activates SRC and PTK2.
* CAV1/CAV2/CAV3 activates FYN/FGR.
* FYN/FGR activates SHC1 group (SHC1, SHC2, SHC3, SHC4) by phosphorylation.
* SHC1 group activates GRB2.
* GRB2 activates SOS1/SOS2.
* SOS1/SOS2 activates HRAS.
* HRAS activates PIK3CA group (PIK3CA, PIK3CB, PIK3CD, PIK3R1, PIK3R3, PIK3R2, 142074900 [PIK3R1_2_3]) and RAF1.
* PIK3CA group is linked to ILK, PDPK1, AKT2/AKT3/AKT1 and VAV1/VAV3/VAV2 via Phosphatidylinositol-3,4,5-trisphosphate.
* PDPK1 phosphorylates AKT2/AKT3/AKT1.
* AKT2/AKT3/AKT1 inhibits GSK3B by phosphorylation.
* GSK3B inhibits CTNNB1 by phosphorylation.
* CTNNB1 induces expression of CCND1/CCND2/CCND3.
* ILK binds PXN.
* ILK phosphorylates AKT2/AKT3/AKT1.
* PXN binds the complex of ITGB1 group + ITGA2B group, VCL and PARVB/PARVG/PARVA.
* PXN acts indirectly on ACTB/ACTG1/142086875 [ACTB_G1].
* PARVB/PARVG/PARVA binds the complex of ITGB1 group + ITGA2B group, ILK and ACTB/ACTG1/142086875 [ACTB_G1].
* VCL binds ACTN4/ACTN1, TLN1/TLN2/142074903 [TLN] and ACTB/ACTG1/142086875 [ACTB_G1].
* TLN1/TLN2/142074903 [TLN] binds the complex of ITGB1 group + ITGA2B group.
* VAV1/VAV3/VAV2 activates RAC1/RAC2/RAC3.
* RAC1/RAC2/RAC3 activates PAK1 group (PAK1, PAK2, PAK3, PAK4, PAK5, PAK6).
* RAC1/RAC2/RAC3 acts indirectly on MAPK10/MAPK8/MAPK9 (phosphorylation).
* RAC1/RAC2/RAC3 indirectly activates ACTB/ACTG1/142086875 [ACTB_G1].
* PAK1 group phosphorylates RAF1 and MAP2K1.
* PAK1 group inhibits MYLK/MYLK3/MYLK2 by phosphorylation.
* MYLK/MYLK3/MYLK2 activates MYL2 group (MYL2, MYL7, MYL9, MYL10, 142078849 [MYL12], 142078851 [MYL12]) by phosphorylation.
* MYL2 group activates ACTB/ACTG1/142086875 [ACTB_G1].
* RAF1 phosphorylates MAP2K1.
* MAP2K1 phosphorylates MAPK1.
* MAPK1 phosphorylates BCL2.
* MAPK10/MAPK8/MAPK9 phosphorylates JUN.
* JUN induces expression of CCND1/CCND2/CCND3.
* PRKCA/PRKCB/142077408 [PRKCG] activates PTK2 by phosphorylation.
* PTK2 activates PIK3CA group and GRB2.
* PTK2 phosphorylates SRC, RASGRF1 and BCAR1.
* PTK2 activates SHC1 group and PXN by phosphorylation.
* PTK2 acts indirectly on 142080922 [CAPN2].
* RASGRF1 activates RHOA.
* RHOA activates ROCK1/ROCK2 and PIP5K1B/PIP5K1C.
* ROCK1/ROCK2 phosphorylates MYL2 group.
* ROCK1/ROCK2 inhibits PPP1CB group (PPP1CB, PPP1CA, PPP1CC, PPP1R12A, PPP1R12B) by phosphorylation.
* PPP1CB group inhibits MYL2 group by dephosphorylation.
* PIP5K1B/PIP5K1C is linked to VCL and ACTB/ACTG1/142086875 [ACTB_G1] via 1-Phosphatidyl-D-myo-inositol 4,5-bisphosphate.
* SRC phosphorylates ARHGAP35/ARHGAP5.
* ARHGAP35/ARHGAP5 inhibits RHOA.
* 142080922 [CAPN2] inhibits TLN1/TLN2/142074903 [TLN].
* BCAR1 activates CRKL/CRK.
* CRKL/CRK activates DOCK1, RAPGEF1 and PXN.
* RAPGEF1 activates RAP1A/RAP1B.
* RAP1A/RAP1B activates MAPK10/MAPK8/MAPK9 and BRAF.
* BRAF phosphorylates MAP2K1.
* DOCK1 activates RAC1/RAC2/RAC3.
* PTEN inhibits PTK2 by dephosphorylation.
* PTEN inhibits Phosphatidylinositol-3,4,5-trisphosphate by dephosphorylation.
* Phosphatidylinositol-3,4,5-trisphosphate activates ILK, PDPK1 and AKT2/AKT3/AKT1.
* CDC42 activates PAK1 group.
* CDC42 indirectly activates ACTB/ACTG1/142086875 [ACTB_G1] and RAC1/RAC2/RAC3.
* EGF group (EGF, PDGFA, PDGFB, VEGFA, PGF, VEGFC, VEGFD, PDGFD, PDGFC, IGF1, HGF) activates EGFR group (EGFR, PDGFRA, ERBB2, IGF1R, PDGFRB, FLT1, FLT4, KDR, MET, 142087829 [FLT1]).
* EGFR group activates SHC1 group, PTK2 and PIK3CA group.
* EMP1 binds EGFR group.

Genes:
* PIP5K1B (142075203): (RefSeq) phosphatidylinositol 4-phosphate 5-kinase type-1 beta [K00889; EC 2.7.1.68]
* PIP5K1C (142093870): (RefSeq) phosphatidylinositol 4-phosphate 5-kinase type-1 gamma isoform X1 [K00889; EC 2.7.1.68]
* MYLK (142083445): (RefSeq) myosin light chain kinase, smooth muscle isoform X1 [K00907; EC 2.7.11.18]
* MYLK3 (142087239): (RefSeq) myosin light chain kinase 3 isoform X1 [K00907; EC 2.7.11.18]
* MYLK2 (142089533): (RefSeq) myosin light chain kinase 2, skeletal/cardiac muscle [K00907; EC 2.7.11.18]
* PIK3CA (142085427): (RefSeq) phosphatidylinositol 4,5-bisphosphate 3-kinase catalytic subunit alpha isoform isoform X1 [K00922; EC 2.7.1.153]
* PIK3CB (142085627): (RefSeq) phosphatidylinositol 4,5-bisphosphate 3-kinase catalytic subunit beta isoform [K00922; EC 2.7.1.153]
* PIK3CD (142092416): (RefSeq) phosphatidylinositol 4,5-bisphosphate 3-kinase catalytic subunit delta isoform isoform X1 [K00922; EC 2.7.1.153]
* PTEN (142084026): (RefSeq) phosphatidylinositol 3,4,5-trisphosphate 3-phosphatase and dual-specificity protein phosphatase PTEN isoform X1 [K01110; EC 3.1.3.16, 3.1.3.48, 3.1.3.67]
* CTNNB1 (142079271): catenin beta-1 isoform X1 [K02105]
* BCL2 (142079043): apoptosis regulator Bcl-2 [K02161]
* 142074900: phosphoinositide-3-kinase regulatory subunit alpha/beta/delta [K02649]
* PIK3R1 (142075568): phosphoinositide-3-kinase regulatory subunit alpha/beta/delta [K02649]
* PIK3R3 (142084829): phosphoinositide-3-kinase regulatory subunit alpha/beta/delta [K02649]
* PIK3R2 (142093845): phosphoinositide-3-kinase regulatory subunit alpha/beta/delta [K02649]
* PRKCA (142090923): (RefSeq) protein kinase C alpha type [K02677; EC 2.7.11.13]
* HRAS (142088040): GTPase HRas [K02833]
* GSK3B (142089697): (RefSeq) glycogen synthase kinase-3 beta isoform X1 [K03083; EC 2.7.11.26]
* SOS1 (142081035): son of sevenless [K03099]
* SOS2 (142082573): son of sevenless [K03099]
* 142080922: calpain-2 catalytic subunit [K03853; EC 3.4.22.53]
* VWF (142087961): von Willebrand factor [K03900]
* RASGRF1 (142086539): Ras-specific guanine nucleotide-releasing factor 1 [K04349]
* RAP1A (142093242): ras-related protein Rap-1A isoform X1 [K04353]
* EGF (142082485): epidermal growth factor [K04357]
* PDGFA (142089146): platelet-derived growth factor subunit A [K04359]
* EGFR (142079187): epidermal growth factor receptor isoform X1 [K04361; EC 2.7.10.1]
* PDGFRA (142081849): (RefSeq) platelet-derived growth factor receptor alpha [K04363; EC 2.7.10.1]
* GRB2 (142091131): growth factor receptor-bound protein 2 [K04364]
* BRAF (142085765): (RefSeq) serine/threonine-protein kinase B-raf isoform X1 [K04365; EC 2.7.11.1]
* RAF1 (142086373): (RefSeq) RAF proto-oncogene serine/threonine-protein kinase isoform X1 [K04366; EC 2.7.11.1]
* MAP2K1 (142086579): (RefSeq) dual specificity mitogen-activated protein kinase kinase 1 isoform X1 [K04368; EC 2.7.12.2]
* MAPK1 (142090310): mitogen-activated protein kinase 1 [K04371; EC 2.7.11.24]
* RAC1 (142089123): ras-related C3 botulinum toxin substrate 1 isoform X1 [K04392]
* CDC42 (142092237): cell division control protein 42 homolog isoform X1 [K04393]
* PAK1 (142077932): (RefSeq) serine/threonine-protein kinase PAK 1 [K04409; EC 2.7.11.1]
* PAK2 (142085690): (RefSeq) serine/threonine-protein kinase PAK 2 isoform X1 [K04410; EC 2.7.11.1]
* FLNA (142074325): filamin-A [K04437]
* CRKL (142090271): C-crk adapter molecule crk [K04438]
* CRK (142090614): C-crk adapter molecule crk [K04438]
* MAPK10 (142082128): (RefSeq) mitogen-activated protein kinase 10 isoform X1 [K04440; EC 2.7.11.24]
* MAPK8 (142084235): (RefSeq) mitogen-activated protein kinase 8 isoform X1 [K04440; EC 2.7.11.24]
* MAPK9 (142088872): (RefSeq) mitogen-activated protein kinase 9 isoform X1 [K04440; EC 2.7.11.24]
* JUN (142084735): transcription factor AP-1 [K04448]
* AKT2 (142074065): (RefSeq) RAC-beta serine/threonine-protein kinase [K04456; EC 2.7.11.1]
* AKT3 (142080700): (RefSeq) RAC-gamma serine/threonine-protein kinase [K04456; EC 2.7.11.1]
* AKT1 (142082681): (RefSeq) RAC-alpha serine/threonine-protein kinase [K04456; EC 2.7.11.1]
* CCND1 (142088226): G1/S-specific cyclin-D1 [K04503]
* RHOA (142086283): transforming protein RhoA isoform X1 [K04513]
* ROCK1 (142078837): rho-associated protein kinase 1 isoform X1 [K04514; EC 2.7.11.39]
* XIAP (142087778): (RefSeq) E3 ubiquitin-protein ligase XIAP isoform X1 [K04725; EC 2.3.2.27]
* ERBB2 (142091951): receptor tyrosine-protein kinase erbB-2 [K05083; EC 2.7.10.1]
* IGF1R (142086624): insulin-like growth factor 1 receptor isoform X1 [K05087; EC 2.7.10.1]
* PDGFRB (142088896): (RefSeq) LOW QUALITY PROTEIN: platelet-derived growth factor receptor beta [K05089; EC 2.7.10.1]
* FLT1 (142077762): (RefSeq) vascular endothelial growth factor receptor 1 isoform X1 [K05096; EC 2.7.10.1]
* 142087829: vascular endothelial growth factor receptor kdr-like isoform X1 [K05096; EC 2.7.10.1]
* FLT4 (142088892): (RefSeq) vascular endothelial growth factor receptor 3 [K05097; EC 2.7.10.1]
* KDR (142082449): (RefSeq) vascular endothelial growth factor receptor 2 [K05098; EC 2.7.10.1]
* MET (142080974): hepatocyte growth factor receptor [K05099; EC 2.7.10.1]
* VEGFA (142080769): vascular endothelial growth factor A [K05448]
* VEGFC (142081924): vascular endothelial growth factor C/D [K05449]
* VEGFD (142094058): vascular endothelial growth factor C/D [K05449]
* PDGFD (142077842): platelet derived growth factor C/D [K05450]
* PDGFC (142081978): platelet derived growth factor C/D [K05450]
* IGF1 (142087541): insulin-like growth factor 1 [K05459]
* HGF (142079721): hepatocyte growth factor [K05460]
* LAMC1 (142085170): laminin, gamma 1 [K05635]
* LAMB1 (142078081): laminin, beta 1 [K05636]
* LAMA1 (142078318): laminin, alpha 1/2 [K05637]
* LAMA2 (142079951): laminin, alpha 1/2 [K05637]
* 142086875: actin beta/gamma 1 [K05692]
* ACTB (142089195): actin, cytoplasmic 1 [K05692]
* ACTG1 (142090889): actin, cytoplasmic 2 [K05692]
* ACTN4 (142074044): alpha-actinin-4 isoform X1 [K05699]
* ACTN1 (142082988): alpha-actinin-1 isoform X1 [K05699]
* VCL (142084516): vinculin isoform X1 [K05700]
* FYN (142080388): tyrosine-protein kinase Fyn isoform X1 [K05703; EC 2.7.10.2]
* FGR (142092912): tyrosine-protein kinase Fgr isoform X1 [K05703; EC 2.7.10.2]
* SRC (142089648): proto-oncogene tyrosine-protein kinase Src isoform X1 [K05704; EC 2.7.10.2]
* FN1 (142083792): fibronectin 1 [K05717]
* ITGB1 (142079593): integrin beta-1 isoform X1 [K05719]
* PTK2 (142078499): (RefSeq) focal adhesion kinase 1 isoform X1 [K05725; EC 2.7.10.2]
* BCAR1 (142087005): breast cancer anti-estrogen resistance 1 [K05726]
* VAV1 (142073889): guanine nucleotide exchange factor VAV [K05730]
* VAV3 (142085013): guanine nucleotide exchange factor VAV [K05730]
* VAV2 (142091425): guanine nucleotide exchange factor VAV [K05730]
* ARHGAP35 (142074038): glucocorticoid receptor DNA-binding factor 1 [K05732]
* PAK3 (142087806): (RefSeq) serine/threonine-protein kinase PAK 3 [K05733; EC 2.7.11.1]
* PAK4 (142074052): (RefSeq) serine/threonine-protein kinase PAK 4 [K05734; EC 2.7.11.1]
* PAK6 (142088356): (RefSeq) serine/threonine-protein kinase PAK 6 [K05735; EC 2.7.11.1]
* PAK5 (142081475): (RefSeq) serine/threonine-protein kinase PAK 5 [K05736; EC 2.7.11.1]
* PXN (142090055): paxillin [K05760]
* COL1A2 (142079476): collagen type I alpha [K06236]
* COL1A1 (142091879): collagen type I alpha [K06236]
* COL4A2 (142078227): collagen type IV alpha [K06237]
* COL4A1 (142078332): collagen type IV alpha [K06237]
* COL4A3 (142085824): collagen type IV alpha [K06237]
* COL4A4 (142085827): collagen type IV alpha [K06237]
* COL4A5 (142087798): collagen type IV alpha [K06237]
* COL4A6 (142087918): collagen type IV alpha [K06237]
* 142078390: collagen type VI alpha [K06238]
* COL6A3 (142083800): collagen type VI alpha [K06238]
* COL6A1 (142083822): collagen type VI alpha [K06238]
* COL6A2 (142083823): collagen type VI alpha [K06238]
* LAMA3 (142078823): laminin, alpha 3/5 [K06240]
* LAMA5 (142089921): laminin, alpha 3/5 [K06240]
* LAMA4 (142080391): laminin, alpha 4 [K06241]
* LAMB2 (142086153): laminin, beta 2 [K06243]
* 142086154: laminin, beta 2 [K06243]
* LAMB3 (142093389): laminin, beta 3 [K06244]
* LAMB4 (142081738): laminin, beta 4 [K06245]
* LAMC2 (142085171): laminin, gamma 2 [K06246]
* LAMC3 (142091547): laminin, gamma 3 [K06247]
* CHAD (142091163): chondroadherin [K06248]
* RELN (142080059): reelin [K06249; EC 3.4.21.-]
* SPP1 (142082498): secreted phosphoprotein 1 [K06250]
* VTN (142090592): vitronectin [K06251]
* TNXB (142074117): tenascin [K06252]
* TNN (142085159): tenascin [K06252]
* TNR (142085294): tenascin [K06252]
* TNC (142091338): tenascin [K06252]
* IBSP (142082495): integrin binding sialoprotein [K06253]
* PPP1CB (142080815): serine/threonine-protein phosphatase PP1-beta catalytic subunit isoform X1 [K06269; EC 3.1.3.16]
* PPP1CA (142088273): serine/threonine-protein phosphatase PP1-alpha catalytic subunit isoform X1 [K06269; EC 3.1.3.16]
* PPP1CC (142090169): serine/threonine-protein phosphatase PP1-gamma catalytic subunit [K06269; EC 3.1.3.16]
* PPP1R12A (142082322): protein phosphatase 1 regulatory subunit 12A [K06270]
* 142074903: talin [K06271]
* TLN1 (142075556): talin [K06271]
* TLN2 (142086804): talin [K06271]
* ILK (142078048): (RefSeq) scaffold protein ILK isoform X1 [K06272; EC 2.7.11.1]
* ZYX (142088762): zyxin [K06273]
* VASP (142074077): vasodilator-stimulated phosphoprotein [K06274]
* PARVB (142087520): parvin [K06275]
* PARVG (142087542): parvin [K06275]
* PARVA (142088162): parvin [K06275]
* PDPK1 (142089321): (RefSeq) 3-phosphoinositide-dependent protein kinase 1 isoform X1 [K06276; EC 2.7.11.1]
* RAPGEF1 (142091388): Rap guanine nucleotide exchange factor 1 [K06277]
* CAV1 (142082878): caveolin 1 [K06278]
* SHC1 (142094285): SHC-transforming protein 1 [K06279]
* ITGA2B (142091829): (RefSeq) integrin alpha-IIb [K06476]
* 142075026: LOW QUALITY PROTEIN: integrin alpha-1-like [K06480]
* ITGA1 (142075732): (RefSeq) integrin alpha-1 [K06480]
* ITGA2 (142075376): (RefSeq) integrin alpha-2 isoform X1 [K06481]
* ITGA3 (142091886): (RefSeq) integrin alpha-3 [K06482]
* ITGA4 (142083643): integrin alpha-4 isoform X1 [K06483]
* ITGA5 (142073646): (RefSeq) LOW QUALITY PROTEIN: integrin alpha-5 [K06484]
* ITGA6 (142083600): integrin alpha-6 isoform X1 [K06485]
* ITGAV (142083763): integrin alpha-V isoform X1 [K06487]
* ITGB3 (142091849): (RefSeq) integrin beta-3 [K06493]
* ITGB4 (142091111): (RefSeq) integrin beta-4 isoform X1 [K06525]
* ITGA7 (142073687): integrin alpha 7 [K06583]
* ITGA8 (142079518): integrin alpha-8 [K06584]
* ITGA9 (142079220): integrin alpha-9 [K06585]
* ITGA10 (142094180): integrin alpha 10 [K06586]
* ITGA11 (142086496): integrin alpha 11 [K06587]
* ITGB5 (142083430): integrin beta 5 [K06588]
* ITGB6 (142083540): integrin beta 6 [K06589]
* 142077650: integrin beta 7 [K06590]
* ITGB8 (142079424): integrin beta-8 isoform X1 [K06591]
* RAP1B (142081966): ras-related protein Rap-1b [K07836]
* RAC2 (142084811): ras-related C3 botulinum toxin substrate 2 [K07860]
* RAC3 (142090832): ras-related C3 botulinum toxin substrate 3 [K07861]
* 142080228: collagen type IX alpha [K08131]
* COL9A3 (142089789): collagen type IX alpha [K08131]
* COL9A2 (142092830): collagen type IX alpha [K08131]
* CCND2 (142087996): G1/S-specific cyclin-D2 [K10151]
* CCND3 (142093359): G1/S-specific cyclin-D3 [K10152]
* MYL2 (142089963): myosin regulatory light chain 2, ventricular/cardiac muscle isoform [K10351]
* PPP1R12B (142093334): protein phosphatase 1 regulatory subunit 12B [K12329]
* MYL7 (142093634): myosin regulatory light chain 2, atrial isoform [K12754]
* MYL9 (142089582): myosin regulatory light polypeptide 9 [K12755]
* MYL10 (142090755): myosin regulatory light chain 10 [K12756]
* 142078849: myosin regulatory light chain 12 [K12757]
* 142078851: myosin regulatory light chain 12 [K12757]
* CAV2 (142082926): caveolin 2 [K12958]
* CAV3 (142085972): caveolin 3 [K12959]
* DOCK1 (142084492): dedicator of cytokinesis protein 1 [K13708]
* ARHGAP5 (142082925): Rho GTPase-activating protein 5 [K13709]
* BIRC2 (142077846): baculoviral IAP repeat-containing protein 2/3 [K16060]
* THBS1 (142083201): thrombospondin 1 [K16857]
* PGF (142083197): placenta growth factor [K16859]
* PDGFB (142084404): platelet-derived growth factor subunit B [K17386]
* ROCK2 (142080132): rho-associated protein kinase 2 isoform X1 [K17388; EC 2.7.11.39]
* SHC2 (142094026): SHC-transforming protein 2 [K17447]
* SHC3 (142075971): SHC-transforming protein 3 [K17448]
* SHC4 (142086451): SHC-transforming protein 4 [K17449]
* PRKCB (142089296): (RefSeq) protein kinase C beta type isoform X1 [K19662; EC 2.7.11.13]
* 142077408: LOW QUALITY PROTEIN: protein kinase C gamma type-like [K19663; EC 2.7.11.13]
* COL2A1 (142073816): collagen type II alpha [K19719]
* EMP1 (142083546): epithelial membrane protein 1 [K26255]
* EMP2 (142089043): epithelial membrane protein 2 [K26256]
